EMBL GEMs Lutibacter oricola DSM 24956: Transport, Inner Membrane
Organism: Lutibacter oricola DSM 24956
78 reactions and 23 genes.
The model file names no subsystems; reactions are grouped by the subsystem or pathway that their identifiers have in BiGG, VMH, KEGG or MetaCyc, so a group may be only a fragment of its pathway.

reaction | equation | compartment | EC | gene rule | PMID
12DGR161tipp: 1,2 diacylglycerol transport via flipping (periplasm to cytoplasm, n-C16:1) | 1,2-Diacyl-sn-glycerol (dihexadec-9-enoyl, n-C16:1) [periplasm] -> 1,2-Diacyl-sn-glycerol (dihexadec-9-enoyl, n-C16:1) [cytosol] | several | - | - | -
12DGR181tipp: 1,2 diacylglycerol transport via flipping (periplasm to cytoplasm, n-C18:1) | 1,2-Diacyl-sn-glycerol (dioctadec-11-enoyl, n-C18:1) [periplasm] -> 1,2-Diacyl-sn-glycerol (dioctadec-11-enoyl, n-C18:1) [cytosol] | several | - | - | -
2AGPE120tipp: 2-Acyl-sn-glycero-3-phosphoethanolamine (n-C12:0) transporter via facilitated diffusion (periplasm) | 2-Acyl-sn-glycero-3-phosphoethanolamine (n-C12:0) [periplasm] -> 2-Acyl-sn-glycero-3-phosphoethanolamine (n-C12:0) [cytosol] | several | - | - | -
2AGPE140tipp: 2-Acyl-sn-glycero-3-phosphoethanolamine (n-C14:0) transporter via facilitated diffusion (periplasm) | 2-Acyl-sn-glycero-3-phosphoethanolamine (n-C14:0) [periplasm] -> 2-Acyl-sn-glycero-3-phosphoethanolamine (n-C14:0) [cytosol] | several | - | - | -
2AGPE141tipp: 2-Acyl-sn-glycero-3-phosphoethanolamine (n-C14:1) transporter via facilitated diffusion (periplasm) | 2-Acyl-sn-glycero-3-phosphoethanolamine (n-C14:1) [periplasm] -> 2-Acyl-sn-glycero-3-phosphoethanolamine (n-C14:1) [cytosol] | several | - | - | -
2AGPE180tipp: 2-Acyl-sn-glycero-3-phosphoethanolamine (n-C18:0) transporter via facilitated diffusion (periplasm) | 2-Acyl-sn-glycero-3-phosphoethanolamine (n-C18:0) [periplasm] -> 2-Acyl-sn-glycero-3-phosphoethanolamine (n-C18:0) [cytosol] | several | - | - | -
2AGPG120tipp: 2-Acyl-sn-glycero-3-phosphoglycerol (n-C12:0) transporter via facilitated diffusion (periplasm) | 2-Acyl-sn-glycero-3-phosphoglycerol (n-C12:0) [periplasm] -> 2-Acyl-sn-glycero-3-phosphoglycerol (n-C12:0) [cytosol] | several | - | - | -
2AGPG140tipp: 2-Acyl-sn-glycero-3-phosphoglycerol (n-C14:0) transporter via facilitated diffusion (periplasm) | 2-Acyl-sn-glycero-3-phosphoglycerol (n-C14:0) [periplasm] -> 2-Acyl-sn-glycero-3-phosphoglycerol (n-C14:0) [cytosol] | several | - | - | -
2AGPG160tipp: 2-Acyl-sn-glycero-3-phosphoglycerol (n-C16:0) transporter via facilitated diffusion (periplasm) | 2-Acyl-sn-glycero-3-phosphoglycerol (n-C16:0) [periplasm] -> 2-Acyl-sn-glycero-3-phosphoglycerol (n-C16:0) [cytosol] | several | - | - | -
2AGPG161tipp: 2-Acyl-sn-glycero-3-phosphoglycerol (n-C16:1) transporter via facilitated diffusion (periplasm) | 2-Acyl-sn-glycero-3-phosphoglycerol (n-C16:1) [periplasm] -> 2-Acyl-sn-glycero-3-phosphoglycerol (n-C16:1) [cytosol] | several | - | - | -
2AGPG180tipp: 2-Acyl-sn-glycero-3-phosphoglycerol (n-C18:0) transporter via facilitated diffusion (periplasm) | 2-Acyl-sn-glycero-3-phosphoglycerol (n-C18:0) [periplasm] -> 2-Acyl-sn-glycero-3-phosphoglycerol (n-C18:0) [cytosol] | several | - | - | -
3_4DHBZ1t_pp: 3,4DHBZ1t LPAREN pp RPAREN | H+ [periplasm] + 3,4-Dihydroxybenzoate [periplasm] <-> H+ [cytosol] + 3,4-Dihydroxybenzoate [cytosol] | several | - | - | -
3MBt2pp: H+/Isovalerate symport (periplasm) | H+ [periplasm] + 3-Methylbutanoic acid [periplasm] -> H+ [cytosol] + 3-Methylbutanoic acid [cytosol] | several | - | WP_090125693.1 | -
3MBt4pp: Na+/Isovalerate symport (periplasm) | Sodium [periplasm] + 3-Methylbutanoic acid [periplasm] -> Sodium [cytosol] + 3-Methylbutanoic acid [cytosol] | several | - | WP_090125693.1 | -
3OXOADPt_pp: 3OXOADPt LPAREN pp RPAREN | H+ [periplasm] + 3-Oxoadipate [periplasm] <-> H+ [cytosol] + 3-Oxoadipate [cytosol] | several | - | - | -
ACt2rpp: Acetate reversible transport via proton symport (periplasm) | Acetate [periplasm] + H+ [periplasm] <-> Acetate [cytosol] + H+ [cytosol] | several | - | WP_090125693.1 | -
ACt4pp: Na+/Acetate symport (periplasm) | Acetate [periplasm] + Sodium [periplasm] <-> Acetate [cytosol] + Sodium [cytosol] | several | - | WP_090125693.1 | -
ADEt2rpp: Adenine transport via proton symport (reversible) (periplasm) | Adenine [periplasm] + H+ [periplasm] <-> Adenine [cytosol] + H+ [cytosol] | several | - | WP_090125131.1 | -
ALAALAabcpp: D-alanyl-D-alanine (DalaDala) transport via ABC system (periplasm) | ATP [cytosol] + H2O [cytosol] + D-Alanyl-D-alanine [periplasm] -> ADP [cytosol] + D-Alanyl-D-alanine [cytosol] + H+ [cytosol] + Phosphate [cytosol] | several | - | - | -
ARGAGMt7pp: Arginine/agmatine antiport (periplasm) | Agmatine [cytosol] + L-Arginine [periplasm] <-> L-Arginine [cytosol] + Agmatine [periplasm] | several | - | - | -
ASNt2rpp: L-asparagine reversible transport via proton symport (periplasm) | L-Asparagine [periplasm] + H+ [periplasm] <-> L-Asparagine [cytosol] + H+ [cytosol] | several | - | - | -
ASO3t4pp: Arsenite transporter via sodium antiport (periplasm) | Arsenite [cytosol] + Sodium [periplasm] -> Sodium [cytosol] + Arsenite [periplasm] | several | - | WP_090119081.1 | -
ASPt2pp: L-aspartate transport in via proton symport (periplasm) | L-Aspartate [periplasm] + H+ [periplasm] -> L-Aspartate [cytosol] + H+ [cytosol] | several | - | WP_090120641.1 | -
BUTt2rpp: Butyrate transport via proton symport, reversible (periplasm) | Butyrate (n-C4:0) [periplasm] + H+ [periplasm] <-> Butyrate (n-C4:0) [cytosol] + H+ [cytosol] | several | - | WP_090125693.1 | -
BUTt4pp: Butyrate transport via sodium symport (periplasm) | Butyrate (n-C4:0) [periplasm] + Sodium [periplasm] -> Butyrate (n-C4:0) [cytosol] + Sodium [cytosol] | several | - | WP_090125693.1 | -
BZALt2pp: Benzaldehyde transport in via proton symport (periplasm) | H+ [periplasm] + Benzaldehyde [periplasm] -> H+ [cytosol] + Benzaldehyde [cytosol] | several | - | - | -
CO2tpp: CO2 transporter via diffusion (periplasm) | CO2 [periplasm] <-> CO2 [cytosol] | several | - | none (spontaneous) | -
CUabcpp: Copper transport via ABC system (periplasm) | ATP [cytosol] + H2O [cytosol] + Cu2+ [periplasm] -> ADP [cytosol] + Cu2+ [cytosol] + H+ [cytosol] + Phosphate [cytosol] | several | 3.6.3.4 | - | -
ETOHtrpp: Ethanol reversible transport via diffusion (periplasm) | Ethanol [periplasm] <-> Ethanol [cytosol] | several | - | none (spontaneous) | -
FACOAL40It2pp: Fatty-acid--CoA ligase (isobutanoate transport via vectoral Co-A coupling) | ATP [cytosol] + CoA [cytosol] + H+ [periplasm] + Isobutyrate [periplasm] -> AMP [cytosol] + H+ [cytosol] + Diphosphate [cytosol] + Isobutyryl-CoA [cytosol] | several | - | - | -
FEENTERtpp: Enterochelin transport (secretion) | Enterochelin [cytosol] + H+ [periplasm] -> H+ [cytosol] + Enterochelin [periplasm] | several | - | - | -
FUCtpp: L-fucose transport via proton symport (periplasm) | L-Fucose [periplasm] + H+ [periplasm] <-> L-Fucose [cytosol] + H+ [cytosol] | several | - | WP_090124443.1 | -
GALt2pp: D-galactose transport in via proton symport (periplasm) | D-Galactose [periplasm] + H+ [periplasm] -> D-Galactose [cytosol] + H+ [cytosol] | several | - | WP_090124123.1 | -
GALURt2rpp: D-galacturonate transport via proton symport, reversible (periplasm) | D-Galacturonate [periplasm] + H+ [periplasm] <-> D-Galacturonate [cytosol] + H+ [cytosol] | several | - | WP_090125847.1 | -
GLCt2pp: D-glucose transport in via proton symport (periplasm) | D-Glucose [periplasm] + H+ [periplasm] -> D-Glucose [cytosol] + H+ [cytosol] | several | - | WP_090122686.1 or WP_090124123.1 | -
GLCURt2rpp: D-glucuronate transport via proton symport, reversible (periplasm) | D-Glucuronate [periplasm] + H+ [periplasm] <-> D-Glucuronate [cytosol] + H+ [cytosol] | several | - | WP_090125847.1 | -
GLUt2rpp: L-glutamate transport via proton symport, reversible (periplasm) | L-Glutamate [periplasm] + H+ [periplasm] <-> L-Glutamate [cytosol] + H+ [cytosol] | several | - | WP_090120641.1 | -
GLYC3Pt6pp: Glycerol-3-phosphate : phosphate antiporter (periplasm) | Phosphate [cytosol] + Glycerol 3-phosphate [periplasm] -> Glycerol 3-phosphate [cytosol] + Phosphate [periplasm] | several | - | WP_090121996.1 | -
GLYCtpp: Glycerol transport via channel (periplasm) | Glycerol [cytosol] <-> Glycerol [periplasm] | several | - | none (spontaneous) | -
GUAt2pp: Guanine transport in via proton symport (periplasm) | Guanine [periplasm] + H+ [periplasm] -> Guanine [cytosol] + H+ [cytosol] | several | - | WP_090125131.1 | -
H2Otpp: H2O transport via diffusion (periplasm) | H2O [periplasm] <-> H2O [cytosol] | several | - | none (spontaneous) | -
HXANt2pp: Hypoxanthine transport in via proton symport (periplasm) | H+ [periplasm] + Hypoxanthine [periplasm] -> H+ [cytosol] + Hypoxanthine [cytosol] | several | - | WP_090125131.1 | -
INOSTt4pp: Na+/myo-inositol symporter (periplasm) | Myo-Inositol [periplasm] + Sodium [periplasm] -> Myo-Inositol [cytosol] + Sodium [cytosol] | several | - | WP_090120190.1 | -
K2L4Aabcpp: KDO(2)-lipid IV A transport via ABC system (periplasm) | ATP [cytosol] + H2O [cytosol] + KDO(2)-lipid IV(A) [cytosol] -> ADP [cytosol] + H+ [cytosol] + Phosphate [cytosol] + KDO(2)-lipid IV(A) [periplasm] | several | - | WP_090120230.1 or WP_090122863.1 | -
LALALGLUtpp: L-alanyl-L-glutamate transport in via proton symport (periplasm) | L-alanine-L-glutamate [periplasm] + H+ [periplasm] -> L-alanine-L-glutamate [cytosol] + H+ [cytosol] | several | - | WP_090120127.1 or WP_090120389.1 | -
LYSt3pp: L-lysine transport out via proton antiport (cytoplasm to periplasm) | L-Lysine [cytosol] + H+ [periplasm] -> H+ [cytosol] + L-Lysine [periplasm] | several | - | WP_090121329.1 | -
MEOHtrpp: Methanol reversible transport via diffusion (periplasm) | Methanol [periplasm] <-> Methanol [cytosol] | several | - | none (spontaneous) | -
PA141abcpp: Phosphatidate transport via ABC system (n-C14:1, periplasm) | ATP [cytosol] + H2O [cytosol] + 1,2-ditetradec-7-enoyl-sn-glycerol 3-phosphate [cytosol] -> ADP [cytosol] + H+ [cytosol] + Phosphate [cytosol] + 1,2-ditetradec-7-enoyl-sn-glycerol 3-phosphate [periplasm] | several | - | WP_090120230.1 or WP_090122863.1 | -
PA181abcpp: Phosphatidate transport via ABC system (n-C18:1, periplasm) | ATP [cytosol] + H2O [cytosol] + 1,2-dioctadec-11-enoyl-sn-glycerol 3-phosphate [cytosol] -> ADP [cytosol] + H+ [cytosol] + Phosphate [cytosol] + 1,2-dioctadec-11-enoyl-sn-glycerol 3-phosphate [periplasm] | several | - | WP_090120230.1 or WP_090122863.1 | -
PE120abcpp: Phosphatidylethanolamine transport via ABC system (n-C12:0, periplasm) | ATP [cytosol] + H2O [cytosol] + Phosphatidylethanolamine (didodecanoyl, n-C12:0) [cytosol] -> ADP [cytosol] + H+ [cytosol] + Phosphate [cytosol] + Phosphatidylethanolamine (didodecanoyl, n-C12:0) [periplasm] | several | - | WP_090120230.1 or WP_090120797.1 or WP_090122863.1 | -
PE140abcpp: Phosphatidylethanolamine transport via ABC system (n-C14:0, periplasm) | ATP [cytosol] + H2O [cytosol] + Phosphatidylethanolamine (ditetradecanoyl, n-C14:0) [cytosol] -> ADP [cytosol] + H+ [cytosol] + Phosphate [cytosol] + Phosphatidylethanolamine (ditetradecanoyl, n-C14:0) [periplasm] | several | - | WP_090120230.1 or WP_090122863.1 | -
PE141abcpp: Phosphatidylethanolamine transport via ABC system (n-C14:1, periplasm) | ATP [cytosol] + H2O [cytosol] + Phosphatidylethanolamine (ditetradec-7-enoyl, n-C14:1) [cytosol] -> ADP [cytosol] + H+ [cytosol] + Phosphate [cytosol] + Phosphatidylethanolamine (ditetradec-7-enoyl, n-C14:1) [periplasm] | several | - | WP_090120230.1 or WP_090122863.1 | -
PE160abcpp: Phosphatidylethanolamine transport via ABC system (n-C16:0, periplasm) | ATP [cytosol] + H2O [cytosol] + Phosphatidylethanolamine (dihexadecanoyl, n-C16:0) [cytosol] -> ADP [cytosol] + H+ [cytosol] + Phosphate [cytosol] + Phosphatidylethanolamine (dihexadecanoyl, n-C16:0) [periplasm] | several | - | WP_090120230.1 or WP_090120797.1 or WP_090122863.1 | -
PE161abcpp: Phosphatidylethanolamine transport via ABC system (n-C16:1, periplasm) | ATP [cytosol] + H2O [cytosol] + Phosphatidylethanolamine (dihexadec-9enoyl, n-C16:1) [cytosol] -> ADP [cytosol] + H+ [cytosol] + Phosphate [cytosol] + Phosphatidylethanolamine (dihexadec-9enoyl, n-C16:1) [periplasm] | several | - | WP_090120230.1 or WP_090120797.1 or WP_090122863.1 | -
PE180abcpp: Phosphatidylethanolamine transport via ABC system (n-C18:0, periplasm) | ATP [cytosol] + H2O [cytosol] + Phosphatidylethanolamine (dioctadecanoyl, n-C18:0) [cytosol] -> ADP [cytosol] + H+ [cytosol] + Phosphate [cytosol] + Phosphatidylethanolamine (dioctadecanoyl, n-C18:0) [periplasm] | several | - | WP_090120230.1 or WP_090120797.1 or WP_090122863.1 | -
PE181abcpp: Phosphatidylethanolamine transport via ABC system (n-C18:1, periplasm) | ATP [cytosol] + H2O [cytosol] + Phosphatidylethanolamine (dioctadec-11-enoyl, n-C18:1) [cytosol] -> ADP [cytosol] + H+ [cytosol] + Phosphate [cytosol] + Phosphatidylethanolamine (dioctadec-11-enoyl, n-C18:1) [periplasm] | several | - | WP_090120230.1 or WP_090120797.1 or WP_090122863.1 | -
PG120abcpp: Phosphatidylglycerol transport via ABC system (n-C12:0, periplasm) | ATP [cytosol] + H2O [cytosol] + Phosphatidylglycerol (didodecanoyl, n-C12:0) [cytosol] -> ADP [cytosol] + H+ [cytosol] + Phosphate [cytosol] + Phosphatidylglycerol (didodecanoyl, n-C12:0) [periplasm] | several | - | WP_090120230.1 or WP_090122863.1 | -
PG140abcpp: Phosphatidylglycerol transport via ABC system (n-C14:0, periplasm) | ATP [cytosol] + H2O [cytosol] + Phosphatidylglycerol (ditetradecanoyl, n-C14:0) [cytosol] -> ADP [cytosol] + H+ [cytosol] + Phosphate [cytosol] + Phosphatidylglycerol (ditetradecanoyl, n-C14:0) [periplasm] | several | - | WP_090120230.1 or WP_090122863.1 | -
PG160abcpp: Phosphatidylglycerol transport via ABC system (n-C16:0, periplasm) | ATP [cytosol] + H2O [cytosol] + Phosphatidylglycerol (dihexadecanoyl, n-C16:0) [cytosol] -> ADP [cytosol] + H+ [cytosol] + Phosphate [cytosol] + Phosphatidylglycerol (dihexadecanoyl, n-C16:0) [periplasm] | several | - | WP_090120230.1 or WP_090122863.1 | -
PG161abcpp: Phosphatidylglycerol transport via ABC system (n-C16:1, periplasm) | ATP [cytosol] + H2O [cytosol] + Phosphatidylglycerol (dihexadec-9-enoyl, n-C16:1) [cytosol] -> ADP [cytosol] + H+ [cytosol] + Phosphate [cytosol] + Phosphatidylglycerol (dihexadec-9-enoyl, n-C16:1) [periplasm] | several | - | WP_090120230.1 or WP_090122863.1 | -
PG180abcpp: Phosphatidylglycerol transport via ABC system (n-C18:0, periplasm) | ATP [cytosol] + H2O [cytosol] + Phosphatidylglycerol (dioctadecanoyl, n-C18:0) [cytosol] -> ADP [cytosol] + H+ [cytosol] + Phosphate [cytosol] + Phosphatidylglycerol (dioctadecanoyl, n-C18:0) [periplasm] | several | - | WP_090120230.1 or WP_090122863.1 | -
PPA_1pp: Inorganic diphosphatase (one proton translocation) (periplasm) | H2O [cytosol] + Diphosphate [cytosol] -> 2 Phosphate [cytosol] + H+ [periplasm] | several | 3.6.1.1 | WP_090119685.1 | -
PPAt2pp: H+/Propionate symporter (periplasm) | H+ [periplasm] + Propionate (n-C3:0) [periplasm] -> H+ [cytosol] + Propionate (n-C3:0) [cytosol] | several | - | WP_090125693.1 | -
PPAt4pp: Na+/Propionate symporter (periplasm) | Sodium [periplasm] + Propionate (n-C3:0) [periplasm] -> Sodium [cytosol] + Propionate (n-C3:0) [cytosol] | several | - | WP_090125693.1 | -
PROGLYabcpp: L-Prolinylglycine (Pro-Gly) transport via ABC system (periplasm) | ATP [cytosol] + H2O [cytosol] + L-Prolinylglycine [periplasm] -> ADP [cytosol] + H+ [cytosol] + Phosphate [cytosol] + L-Prolinylglycine [cytosol] | several | - | - | -
PYRt2rpp: Pyruvate reversible transport via proton symport (periplasm) | H+ [periplasm] + Pyruvate [periplasm] <-> H+ [cytosol] + Pyruvate [cytosol] | several | - | WP_090125693.1 | -
PYRt4pp: Pyruvate transport via sodium symport | Sodium [periplasm] + Pyruvate [periplasm] -> Sodium [cytosol] + Pyruvate [cytosol] | several | - | WP_090125693.1 | -
TARTRDtpp: D Tartrate facilitated transport periplasm | D-tartrate [periplasm] <-> D-tartrate [cytosol] | several | - | - | -
TAURabcpp: Taurine transport via ABC system (periplasm) | ATP [cytosol] + H2O [cytosol] + Taurine [periplasm] -> ADP [cytosol] + H+ [cytosol] + Phosphate [cytosol] + Taurine [cytosol] | several | 3.6.3.36 | - | -
XYLt2pp: D-xylose transport in via proton symport (periplasm) | H+ [periplasm] + D-Xylose [periplasm] -> H+ [cytosol] + D-Xylose [cytosol] | several | - | WP_090124138.1 or WP_090124293.1 | -
ASO4rt2rpp: Arsenate reversible transport via symport (periplasm) | H+ [periplasm] + Arsenate [periplasm] <-> Arsenate [cytosol] + H+ [cytosol] | several | - | - | -
ASO4t4pp: Arsenate transporter via sodium antiport (periplasm) | Arsenate [cytosol] + Sodium [periplasm] -> Sodium [cytosol] + Arsenate [periplasm] | several | - | WP_090119081.1 | -
DARBt2rpp: D-arabinose transport via proton symport (periplasm) | H+ [periplasm] + D Arabinose [periplasm] -> H+ [cytosol] + D Arabinose [cytosol] | several | - | - | -
DARBt3ipp: D-arabinose transport via proton antiport (periplasm) | H+ [periplasm] + D Arabinose [cytosol] -> H+ [cytosol] + D Arabinose [periplasm] | several | - | WP_090126277.1 | -
INDOLEt2pp: Indole transport via proton symport, irreversible (periplasm) | H+ [cytosol] + Indole [cytosol] -> H+ [periplasm] + Indole [periplasm] | several | - | WP_090122739.1 or WP_090124515.1 | -
INDOLEt2rpp: Indole transport via proton symport, reversible (periplasm) | H+ [periplasm] + Indole [periplasm] <-> H+ [cytosol] + Indole [cytosol] | several | - | - | -
MELIBt2pp: Melibiose transport in via symport (periplasm) | H+ [periplasm] + Melibiose [periplasm] -> H+ [cytosol] + Melibiose [cytosol] | several | - | WP_090125889.1 | -
MELIBt3ipp: Melibiose transport in via antiport (periplasm) | Melibiose [cytosol] + H+ [periplasm] -> H+ [cytosol] + Melibiose [periplasm] | several | - | - | -